Ubiquinone and other terpenoid-quinone biosynthesis - Cytobacillus gottheilii
KEGG pathway cgot00130
Organism: Cytobacillus gottheilii (Prokaryotes > Bacteria > Bacilli > Cytobacillus)
Derived from the reference map by orthology, which does not show that the pathway is active here.
Only part of this genome's gene assignments is listed here.
Class: Metabolism > Metabolism of cofactors and vitamins

[Menaquinone biosynthesis, chorismate (+ polyprenyl-PP) => menaquinol (module M00116, complete in this genome)]
1) Chorismate <=> Isochorismate (R01717, EC 5.4.4.2). Catalysed by menaquinone-specific isochorismate synthase: J1899_17660.
2) Isochorismate => 2-Succinyl-5-enolpyruvyl-6-hydroxy-3-cyclohexene-1-carboxylate. Isochorismate + 2-Oxoglutarate <=> 2-Succinyl-5-enolpyruvyl-6-hydroxy-3-cyclohexene-1-carboxylate + CO2 (R08165, EC 2.2.1.9). Catalysed by 2-succinyl-5-enolpyruvyl-6-hydroxy-3-cyclohexene-1-carboxylate synthase: menD (J1899_17655).
3) 2-Succinyl-5-enolpyruvyl-6-hydroxy-3-cyclohexene-1-carboxylate => (1R,6R)-6-Hydroxy-2-succinylcyclohexa-2,4-diene-1-carboxylate. 2-Succinyl-5-enolpyruvyl-6-hydroxy-3-cyclohexene-1-carboxylate <=> (1R,6R)-6-Hydroxy-2-succinylcyclohexa-2,4-diene-1-carboxylate + Pyruvate (R08166, EC 4.2.99.20). Catalysed by 2-succinyl-6-hydroxy-2,4-cyclohexadiene-1-carboxylate synthase: menH (J1899_17650).
4) (1R,6R)-6-Hydroxy-2-succinylcyclohexa-2,4-diene-1-carboxylate => 2-Succinylbenzoate. 2-Succinylbenzoate + H2O <=> (1R,6R)-6-Hydroxy-2-succinylcyclohexa-2,4-diene-1-carboxylate (R04031, EC 4.2.1.113). Catalysed by o-succinylbenzoate synthase: menC (J1899_12595).
5) 2-Succinylbenzoate => 2-Succinylbenzoyl-CoA. ATP + 2-Succinylbenzoate + CoA <=> AMP + Diphosphate + 2-Succinylbenzoyl-CoA (R04030, EC 6.2.1.26). Catalysed by o-succinylbenzoate---CoA ligase: J1899_17640.
6) 2-Succinylbenzoyl-CoA <=> 1,4-Dihydroxy-2-naphthoyl-CoA. 2-Succinylbenzoyl-CoA <=> 1,4-Dihydroxy-2-naphthoyl-CoA + H2O (R07263, EC 4.1.3.36). Catalysed by naphthoate synthase: menB (J1899_17645).
7) 1,4-Dihydroxy-2-naphthoyl-CoA => 1,4-Dihydroxy-2-naphthoate. 1,4-Dihydroxy-2-naphthoyl-CoA + H2O <=> 1,4-Dihydroxy-2-naphthoate + CoA (R07262, EC 3.1.2.28). Catalysed by 1,4-dihydroxy-2-naphthoyl-CoA hydrolase: J1899_18125.
8) 1,4-Dihydroxy-2-naphthoate + all-trans-Polyprenyl diphosphate => Demethylmenaquinol. all-trans-Polyprenyl diphosphate + 1,4-Dihydroxy-2-naphthoate <=> Demethylmenaquinol + Diphosphate + CO2 (R10757, EC 2.5.1.74). Catalysed by 1,4-dihydroxy-2-naphthoate polyprenyltransferase: J1899_17665.
9) Demethylmenaquinol => Menaquinol. Demethylmenaquinol + S-Adenosyl-L-methionine <=> Menaquinol + S-Adenosyl-L-homocysteine (R09736, EC 2.1.1.163). Catalysed by demethylmenaquinone methyltransferase / 2-methoxy-6-polyprenyl-1,4-benzoquinol methylase: J1899_14180.

[Further reactions]
- 2-Methoxy-6-all-trans-polyprenyl-1,4-benzoquinol => 5-Methoxy-2-methyl-3-(all-trans-polyprenyl)benzene-1,4-diol. S-Adenosyl-L-methionine + 2-Methoxy-6-all-trans-polyprenyl-1,4-benzoquinol <=> S-Adenosyl-L-homocysteine + 5-Methoxy-2-methyl-3-(all-trans-polyprenyl)benzene-1,4-diol (R09737, EC 2.1.1.201). Catalysed by demethylmenaquinone methyltransferase / 2-methoxy-6-polyprenyl-1,4-benzoquinol methylase: J1899_14180.
- Phylloquinone => Phylloquinol. Phylloquinone + NADH + H+ <=> Phylloquinol + NAD+ (R03816, EC 1.6.5.2). Catalysed by NAD(P)H dehydrogenase (quinone): J1899_05455.
- Menaquinone => Menaquinol. Menaquinone + H+ + NADH <=> Menaquinol + NAD+ (R02964, EC 1.6.5.2). Catalysed by NAD(P)H dehydrogenase (quinone): J1899_05455.
- 2-Polyprenyl-6-methoxy-1,4-benzoquinone + S-Adenosyl-L-methionine <=> 2-Polyprenyl-3-methyl-6-methoxy-1,4-benzoquinone + S-Adenosyl-L-homocysteine (R08774). Catalysed by demethylmenaquinone methyltransferase / 2-methoxy-6-polyprenyl-1,4-benzoquinol methylase: J1899_14180.

[Modules complete in this genome]
- Menaquinone biosynthesis, chorismate (+ polyprenyl-PP) => menaquinol (M00116)
